(R,R)-butane-2,3-diol biosynthesis in Microbacterium proteolyticum

Class: Polyol metabolism. Proteins placed by automatic annotation (unreviewed entries).

Sub-pathway: (R,R)-butane-2,3-diol from pyruvate
Step 2 of 3: acetolactate decarboxylase (EC 4.1.1.5). Genes: FHS07_002590 (A0A7W5CJL6)
  (2S)-2-acetolactate + H(+) = (R)-acetoin + CO2 [RHEA:21580]
